Organism: Candidatus Nitrosopelagicus brevis CN25, genome GCF_000812185.1 (Nitrososphaerota); 4 of 9 orthologous groups of one pathway present.

- UbiD, 3-polyprenyl-4-hydroxybenzoate decarboxylase catalytic subunit (COG0043; EC 4.1.1.98): T478_RS02360 (WP_048104879.1, 478 aa), T478_RS06455 (WP_048106209.1, 442 aa)
  a 4-hydroxy-3-(all-trans-polyprenyl)benzoate + H(+) = a 2-(all-trans-polyprenyl)phenol + CO2
- UbiX, 3-polyprenyl-4-hydroxybenzoate decarboxylase partner subunit (COG0163; EC 2.5.1.129): T478_RS03305 (WP_048105207.1, 185 aa)
  dimethylallyl phosphate + FMNH2 = prenylated FMNH2 + phosphate
- AarF, Probable protein kinase of UbiI (COG0661): T478_RS06800 (WP_048106366.1, 516 aa)
- UbiG, 2-polyprenyl-6-hydroxyphenol methylase (COG2227; EC 2.1.1.222): T478_RS00950 (WP_160271561.1, 253 aa)
  a 3-(all-trans-polyprenyl)benzene-1,2-diol + S-adenosyl-L-methionine = a 2-methoxy-6-(all-trans-polyprenyl)phenol + S-adenosyl-L-homocysteine + H(+)
Not found in this genome: UbiC (COG3161), UbiA (COG0382), UbiH (COG0654), COQ7 (COG2941), COQ4 (COG5031)

Pathway or system: Ubiquinone biosynthesis.
